Cox6c1
Organism: Rattus norvegicus (translated from human by orthology)
Evidence: text mining, prediction, high-throughput screens or automatic expansion of pathway diagrams; not curated as such by hand
Identifier: P11950
Protein name: Cytochrome c oxidase subunit 6C-1

Text-mined or predicted regulation:
1. Esr1 regulates transcription of Cox6c1 [HTRIdb, PAZAR, DoRothEA confidence D; PMID 18414489]
2. Transcription factors without a cited paper, each regulates transcription of Cox6c1: Ep300 [ENCODE-distal]; Ets1, Foxa1, Gata3, Hnf4a, Runx1, Tfap2c [PAZAR, DoRothEA confidence D]